Organism: Medicago truncatula
Source: MtruncatulaCyc table of 20230103 (computationally predicted pathway/genome database)

Reactions in order:
1. UDP-α-D-glucose <=> UDP-α-D-galactose (EC 5.1.3.2)
   enzyme: UDP-glucose 4-epimerase, encoded by MtrunA17_Chr1g0155581, MtrunA17_Chr4g0068661, MtrunA17_Chr4g0076751, MtrunA17_Chr5g0396571, MtrunA17_Chr5g0396581, MtrunA17_Chr8g0386331, MtrunA17_Chr8g0388261

Genes (7): MtrunA17_Chr1g0155581, MtrunA17_Chr4g0068661, MtrunA17_Chr4g0076751, MtrunA17_Chr5g0396571, MtrunA17_Chr5g0396581, MtrunA17_Chr8g0386331, MtrunA17_Chr8g0388261

This is the pathway UDP-α-D-galactose biosynthesis

Identifier: PWY-7344
Synonyms: UDP-D-galactose biosynthesis
Pathway class: UDP-sugar Biosynthesis
Linked pathways: UDP-α-D-glucose -> UDP-α-D-glucose biosynthesis
Evidence in the reference record: experimental

Summary (from the reference record of this pathway):
UDP-α-D-galactose is the activated form of D-galactopyranose. While it is often produced as an intermediate of galactose catabolism (see D-galactose degradation I (Leloir pathway)), this nucleotide sugar is also involved in the production of many types of polysaccharides, glycans, and glycoconjugates in both prokaryotes and eukaryotes. In prokaryotes, UDP-α-D-galactose is a common precursor for O-antigens and S-layer polysaccharides (see superpathway of UDP-glucose-derived O-antigen building blocks biosynthesis), protein glycosylation (see for example protein O-glycosylation (bacterial)) and cell wall polymers (see mycolyl-arabinogalactan-peptidoglycan complex biosynthesis). A few examples for eukaryotic polysaccharides whose biosynthesis requires UDP-α-D-galactose include xyloglucans (xyloglucan biosynthesis), glycolipids (galactolipid biosynthesis I), glycosaminoglycans (glycosaminoglycan-protein linkage region biosynthesis), glycoalkaloids (α-solanine/α-chaconine biosynthesis), fagopyritols (A series fagopyritols biosynthesis) and saponins (soybean saponin I biosynthesis).
